Cytoskeleton organisation > microtubular network > Kinesin microtubule-based motor protein activities > motor protein (Kinesin-U)
Oryza brachyantha, MapMan bin assignment (PLAZA 5.0)

Identifier: 20.1.3.13
Parent bin: Cytoskeleton organisation > microtubular network > Kinesin microtubule-based motor protein activities

Genes assigned to this bin (2):
- LOC102711540 (kinesin-like protein KIN-UB)
- OB03G14180
